Organism: Setaria viridis
Source: MapMan bin assignment (PLAZA 5.0)

Genes assigned to this bin (60):
- LOC117842660 (protein DETOXIFICATION 27)
- LOC117843337 (protein DETOXIFICATION 35)
- LOC117866788 (protein DETOXIFICATION 19)
- LOC117842440 (protein DETOXIFICATION 27)
- LOC117837526 (protein DETOXIFICATION 54)
- LOC117841974 (protein DETOXIFICATION 19)
- LOC117836568 (protein DETOXIFICATION 27)
- LOC117848920 (protein DETOXIFICATION 14)
- LOC117845292 (protein DETOXIFICATION 49)
- LOC117846887 (protein DETOXIFICATION 41)
- LOC117839510 (protein DETOXIFICATION 16)
- LOC117854870 (protein DETOXIFICATION 27)
- LOC117854920 (protein DETOXIFICATION 14)
- LOC117836477 (protein DETOXIFICATION 40)
- LOC117835938 (protein DETOXIFICATION 40)
- LOC117855639 (protein DETOXIFICATION 12)
- LOC117860272 (protein DETOXIFICATION 49)
- LOC117859289 (protein DETOXIFICATION 19)
- LOC117839808 (protein DETOXIFICATION 49)
- LOC117845034 (protein DETOXIFICATION 18)
- LOC117855687 (protein DETOXIFICATION 27)
- LOC117855847 (protein DETOXIFICATION 16)
- LOC117865053 (protein DETOXIFICATION 16)
- LOC117862072 (protein DETOXIFICATION 27)
- LOC117841087 (protein DETOXIFICATION 33)
- LOC117840959 (protein DETOXIFICATION 33)
- LOC117849506 (protein DETOXIFICATION 16)
- LOC117843328 (protein DETOXIFICATION 35)
- Sevir.5G337300
- Sevir.1G129932
- LOC117862423 (protein DETOXIFICATION 49)
- Sevir.6G179666
- LOC117835556 (protein DETOXIFICATION 48)
- LOC117862882 (protein DETOXIFICATION 16)
- LOC117864404 (protein DETOXIFICATION 21)
- LOC117859896 (protein DETOXIFICATION 27)
- LOC117836201 (protein DETOXIFICATION 16)
- LOC117842232 (protein DETOXIFICATION 40)
- LOC117839084 (protein DETOXIFICATION 40)
- Sevir.2G249200
- LOC117853494 (protein DETOXIFICATION 15-like)
- LOC117859023 (protein DETOXIFICATION 32)
- LOC117851731 (protein DETOXIFICATION 16)
- LOC117833070 (protein DETOXIFICATION 21)
- LOC117860854 (protein DETOXIFICATION 33)
- LOC117852778 (protein DETOXIFICATION 16)
- LOC117851829 (protein DETOXIFICATION 52)
- LOC117839646 (protein DETOXIFICATION 12)
- LOC117860988 (protein DETOXIFICATION 35)
- LOC117864518 (protein DETOXIFICATION 16)
- LOC117843117 (protein DETOXIFICATION 49)
- LOC117839585 (protein DETOXIFICATION 40)
- Sevir.1G129899
- LOC117836960 (protein DETOXIFICATION 16)
- LOC117836393 (protein DETOXIFICATION 56)
- LOC117842741 (protein DETOXIFICATION 16)
- Sevir.4G167900
- LOC117854972 (protein DETOXIFICATION 19)
- LOC117839929 (protein DETOXIFICATION 27)
- Sevir.2G342800

MapMan bin: Solute transport > carrier-mediated transport > MOP superfamily > MATE family > metabolite transporter (DTX)
Identifier: 24.2.4.1.1
Parent bin: Solute transport > carrier-mediated transport > MOP superfamily > MATE family
